TF network involved in salinity response

Organism: Corchorus olitorius
Source: Plant Reactome R-COL-9766881

Inferred computationally, by protein orthology, from the curated rice pathway; names of forms and residue numbers follow that pathway's proteins.

Parent pathway: Response to salinity

Steps:

Step 1: Expression of MPK5
Outputs: MPK5
Takes place in: nucleoplasm

Participating genes (1): A0A1R3J9C8